# Cell cycle organisation > mitosis and meiosis > meiotic recombination > meiotic crossover > class I interference-sensitive crossover pathway > SHOC1-PTD heterodimer > component PTD

Organism: Lactuca sativa
Source: MapMan bin assignment (PLAZA 5.0)

Genes assigned to this bin (1):
- Lsat_1_v5_gn_1_24901

Identifier: 13.3.5.5.1.4.1
Parent bin: Cell cycle organisation > mitosis and meiosis > meiotic recombination > meiotic crossover > class I interference-sensitive crossover pathway > SHOC1-PTD heterodimer
